Porphyrin metabolism - Candidatus Solibacter usitatus
KEGG pathway sus00860
Organism: Candidatus Solibacter usitatus (Prokaryotes > Bacteria > Acidobacteriota > Solibacter)
Projected from a reference pathway through KEGG orthologs, so not all of it need apply to this organism.
Class: Metabolism > Metabolism of cofactors and vitamins

Porphyrins are a group of chemical compounds with the backbone ring structure consisting of four linked pyrrole units. Metal complexes of porphyrins, as well as those of corrinoids with the one-carbon shorter ring structure, play important biological roles. They include iron-containing heme, magnesium-containing chlorophyll, nickel-containing coenzyme F430 and cobalt-containing cobamide (such as vitamin B12 coenzyme) as shown in this map.

[Heme biosynthesis, bacteria, glutamyl-tRNA => coproporphyrin III => heme (module M00926, complete in this genome)]
1. L-Glutamyl-tRNA(Glu) => (S)-4-Amino-5-oxopentanoate. L-Glutamyl-tRNA(Glu) + NADPH + H+ <=> (S)-4-Amino-5-oxopentanoate + tRNA(Glu) + NADP+ (R04109, EC 1.2.1.70). Catalysed by glutamyl-tRNA reductase: Acid_3178.
2. (S)-4-Amino-5-oxopentanoate => 5-Aminolevulinate. 5-Aminolevulinate <=> (S)-4-Amino-5-oxopentanoate (R02272, EC 5.4.3.8). Catalysed by glutamate-1-semialdehyde 2,1-aminomutase: Acid_4251.
3. 5-Aminolevulinate => Porphobilinogen. 2 5-Aminolevulinate <=> Porphobilinogen + 2 H2O (R00036, EC 4.2.1.24). Catalysed by porphobilinogen synthase: Acid_2458.
4. Porphobilinogen => Hydroxymethylbilane. 4 Porphobilinogen + H2O <=> Hydroxymethylbilane + 4 Ammonia (R00084, EC 2.5.1.61). Catalysed by hydroxymethylbilane synthase: Acid_3179.
5. Hydroxymethylbilane => Uroporphyrinogen III. Hydroxymethylbilane <=> Uroporphyrinogen III + H2O (R03165, EC 4.2.1.75). Catalysed by uroporphyrinogen-III synthase: Acid_0188, Acid_0761; uroporphyrinogen III methyltransferase / synthase: Acid_3181.
6. Uroporphyrinogen III => Coproporphyrinogen III. Uroporphyrinogen III <=> Coproporphyrinogen III + 4 CO2 (R03197, EC 4.1.1.37). Catalysed by uroporphyrinogen decarboxylase: Acid_5202.
7. Coproporphyrinogen III => Coproporphyrin III. Coproporphyrinogen III + 3 Oxygen <=> Coproporphyrin III + 3 Hydrogen peroxide (R04178, EC 1.3.3.15). Catalysed by protoporphyrinogen/coproporphyrinogen III oxidase: Acid_5204.
8. Coproporphyrin III => Fe-coproporphyrin III. Fe-coproporphyrin III + 2 H+ <=> Coproporphyrin III + Fe2+ (R11329, EC 4.99.1.9). Catalysed by protoporphyrin/coproporphyrin ferrochelatase: Acid_1029, Acid_5203.
9. Fe-coproporphyrin III => Heme. Fe-coproporphyrin III + 2 Hydrogen peroxide <=> Heme + 2 CO2 + 4 H2O (R11522, EC 1.3.98.5). Catalysed by hydrogen peroxide-dependent heme synthase: Acid_0345.

[Siroheme biosynthesis, glutamyl-tRNA => siroheme (module M00846, complete in this genome)]
1. L-Glutamyl-tRNA(Glu) => (S)-4-Amino-5-oxopentanoate. Reaction R04109 (Acid_3178), as in step 1 of module M00926.
2. (S)-4-Amino-5-oxopentanoate => 5-Aminolevulinate. Reaction R02272 (Acid_4251), as in step 2 of module M00926.
3. 5-Aminolevulinate => Porphobilinogen. Reaction R00036 (Acid_2458), as in step 3 of module M00926.
4. Porphobilinogen => Hydroxymethylbilane. Reaction R00084 (Acid_3179), as in step 4 of module M00926.
5. Hydroxymethylbilane => Uroporphyrinogen III. Reaction R03165 (Acid_0188, Acid_0761, Acid_3181), as in step 5 of module M00926.
6. Uroporphyrinogen III => Precorrin 2. 2 S-Adenosyl-L-methionine + Uroporphyrinogen III <=> 2 S-Adenosyl-L-homocysteine + Precorrin 2 (R03194, EC 2.1.1.107). Catalysed by uroporphyrin-III C-methyltransferase: Acid_0181; uroporphyrinogen III methyltransferase / synthase: Acid_3181.
7. Precorrin 2 => Sirohydrochlorin. Precorrin 2 + NAD+ <=> Sirohydrochlorin + NADH + H+ (R03947, EC 1.3.1.76). Catalysed by precorrin-2 dehydrogenase: Acid_1039.
8. Sirohydrochlorin => Siroheme. Siroheme + 2 H+ <=> Fe2+ + Sirohydrochlorin (R02864, EC 4.99.1.4). Catalysed by sirohydrochlorin ferrochelatase: Acid_7485.

[Heme biosynthesis, plants and bacteria, glutamate => heme (module M00121, partly present)]
1. L-Glutamate => L-Glutamyl-tRNA(Glu). tRNA(Glu) + L-Glutamate + ATP <=> L-Glutamyl-tRNA(Glu) + Diphosphate + AMP (R05578, EC 6.1.1.17). Catalysed by glutamyl-tRNA synthetase: Acid_5011.
2. L-Glutamyl-tRNA(Glu) => (S)-4-Amino-5-oxopentanoate. Reaction R04109 (Acid_3178), as in step 1 of module M00926.
3. (S)-4-Amino-5-oxopentanoate => 5-Aminolevulinate. Reaction R02272 (Acid_4251), as in step 2 of module M00926.
4. 5-Aminolevulinate => Porphobilinogen. Reaction R00036 (Acid_2458), as in step 3 of module M00926.
5. Porphobilinogen => Hydroxymethylbilane. Reaction R00084 (Acid_3179), as in step 4 of module M00926.
6. Hydroxymethylbilane => Uroporphyrinogen III. Reaction R03165 (Acid_0188, Acid_0761, Acid_3181), as in step 5 of module M00926.
7. Uroporphyrinogen III => Coproporphyrinogen III. Reaction R03197 (Acid_5202), as in step 6 of module M00926.
8. Coproporphyrinogen III => Protoporphyrinogen IX. Reaction R03220 or R06895. No gene is listed for this step.
9. Protoporphyrinogen IX => Protoporphyrin. Protoporphyrinogen IX + 3 Oxygen <=> Protoporphyrin + 3 Hydrogen peroxide (R03222, EC 1.3.3.4). Catalysed by protoporphyrinogen/coproporphyrinogen III oxidase: Acid_5204.
10. Protoporphyrin => Heme. Protoporphyrin + Fe2+ <=> Heme + 2 H+ (R00310, EC 4.98.1.1). Catalysed by protoporphyrin/coproporphyrin ferrochelatase: Acid_1029, Acid_5203.

[Further reactions]
Cob(II)yrinate a,c diamide => Adenosyl cobyrinate a,c diamide. 2 ATP + 2 Cob(II)yrinate a,c diamide + [Reduced NADPH---hemoprotein reductase] <=> 2 Triphosphate + 2 Adenosyl cobyrinate a,c diamide + [Oxidized NADPH---hemoprotein reductase] (R12184, EC 2.5.1.17). Catalysed by cob(I)alamin adenosyltransferase: Acid_0123.
Fe-coproporphyrin III => Heme. Fe-coproporphyrin III + 2 S-Adenosyl-L-methionine <=> Heme + 2 CO2 + 2 5'-Deoxyadenosine + 2 L-Methionine (R12002, EC 1.3.98.6). Catalysed by AdoMet-dependent heme synthase: Acid_7329.
Cob(I)yrinate a,c diamide => Adenosyl cobyrinate a,c diamide. Cob(I)yrinate a,c diamide + ATP <=> Adenosyl cobyrinate a,c diamide + Triphosphate (R05220, EC 2.5.1.17). Catalysed by cob(I)alamin adenosyltransferase: Acid_0123.
Uroporphyrinogen I => Coproporphyrinogen I. Uroporphyrinogen I <=> Coproporphyrinogen I + 4 CO2 (R04972, EC 4.1.1.37). Catalysed by uroporphyrinogen decarboxylase: Acid_5202.
Protoporphyrin => Magnesium protoporphyrin. ATP + Protoporphyrin + Magnesium cation + H2O <=> ADP + Orthophosphate + Magnesium protoporphyrin + 2 H+ (R03877, EC 6.6.1.1). Catalysed by magnesium chelatase subunit I: Acid_2208.
Fe2+ => Fe3+. Oxygen + 4 Fe2+ + 4 H+ <=> 4 Fe3+ + 2 H2O (R00078, EC 1.16.3.1). Catalysed by bacterioferritin: Acid_2276, Acid_2612.
Bilirubin beta-diglucuronide => D-Urobilinogen. Bilirubin beta-diglucuronide + 2 H2O + 3 Reduced acceptor <=> D-Urobilinogen + 2 D-Glucuronate + 3 Acceptor (R04979, EC 3.2.1.31). Catalysed by beta-glucuronidase: Acid_7301.
Heme => Heme O. Heme + H2O + trans,trans-Farnesyl diphosphate <=> Heme O + Diphosphate (R07411, EC 2.5.1.141). Catalysed by heme o synthase: Acid_4382.
Heme O => Heme A. Heme O + H2O + 2 Acceptor <=> Heme A + 2 Reduced acceptor (R07412, EC 1.17.99.9). Catalysed by heme a synthase: Acid_4383, Acid_4821.
Heme => Biliverdin-IX-delta + Fe2+. Heme + 3 Reduced acceptor + 3 Oxygen <=> Biliverdin-IX-delta + CO + Fe2+ + 3 Acceptor + 3 H2O (R11816, EC 1.14.99.58). Catalysed by heme oxygenase (biliverdin-IX-beta and delta-forming): Acid_5960.
Heme => Biliverdin-IX-beta + Fe2+. Heme + 3 Reduced acceptor + 3 Oxygen <=> Biliverdin-IX-beta + CO + Fe2+ + 3 Acceptor + 3 H2O (R11817, EC 1.14.99.58). Catalysed by heme oxygenase (biliverdin-IX-beta and delta-forming): Acid_5960.
Cob(I)alamin => Cobamide coenzyme. ATP + Cob(I)alamin <=> Triphosphate + Cobamide coenzyme (R01492, EC 2.5.1.17). Catalysed by cob(I)alamin adenosyltransferase: Acid_0123.
Cobinamide => Adenosyl cobinamide. ATP + Cobinamide <=> Triphosphate + Adenosyl cobinamide (R07268, EC 2.5.1.17). Catalysed by cob(I)alamin adenosyltransferase: Acid_0123.

[Compounds on the reference map, across all species]
L-Glutamate; Heme; Glycine; L-Threonine; Cobamide coenzyme; 5-Aminolevulinate; Bilirubin; Biliverdin; Cytochrome c; Cob(II)alamin; Siroheme; Cob(I)alamin; Porphobilinogen; Aquacob(III)alamin; Hydroxymethylbilane; Uroporphyrinogen III; Protoporphyrinogen IX; Hemoglobin; Chlorophyllide; Protoporphyrin; Precorrin 2; Uroporphyrin III; 4,5-Dioxopentanoate; Cyanocobalamin; Protochlorophyllide; L-Glutamyl-tRNA(Glu); Transferrin[Fe(II)]2; Dimethylbenzimidazole; Transferrin[Fe(III)]2; (R)-1-Aminopropan-2-ol; Coproporphyrinogen III; Aminoimidazole ribotide; Magnesium protoporphyrin; (S)-4-Amino-5-oxopentanoate; D-1-Aminopropan-2-ol O-phosphate; Magnesium protoporphyrin monomethyl ester; N1-(5-Phospho-alpha-D-ribosyl)-5,6-dimethylbenzimidazole; Chlorophyll a; Chlorophyll b; Uroporphyrinogen I; Uroporphyrin I; Coproporphyrinogen I; Coproporphyrin I; Coproporphyrin III; Precorrin 3A; Cobyrinate; Cobinamide; alpha-Ribazole; Coenzyme F430; Sirohydrochlorin; Apoferritin; Apotransferrin; Oxyhemoglobin; Myoglobin; Cytochrome a; Catalase; Peroxidase; (3Z)-Phycocyanobilin; Bilirubin beta-diglucuronide; L-Urobilinogen; I-Urobilinogen; D-Urobilinogen; L-Urobilin; Urobilin; D-Urobilin; Pheophytin a; Bacteriopheophytin; (3Z)-Phycoerythrobilin; (3Z)-Phytochromobilin; Precorrin 6Y; Precorrin 6X; Hydrogenobyrinate; Precorrin 3B; Precorrin 4; Precorrin 8X; Precorrin 5; Hydrogenobyrinate a,c diamide; Cob(II)yrinate a,c diamide; Cob(I)yrinate a,c diamide; Adenosyl cobyrinate a,c diamide; Adenosyl cobyrinate hexaamide; Adenosyl cobinamide; Adenosyl cobinamide phosphate; Adenosine-GDP-cobinamide; Bacteriochlorophyll a; Bacteriochlorophyll b; Cobalt-sirohydrochlorin; Cobalt-precorrin 4; Cobalt-precorrin 6; Cobalt-dihydro-precorrin 6; Cobalt-precorrin 8; 15,16-Dihydrobiliverdin; 13(1)-Hydroxy-magnesium-protoporphyrin IX 13-monomethyl ester; 13(1)-Oxo-magnesium-protoporphyrin IX 13-monomethyl ester; Divinylprotochlorophyllide; Divinyl chlorophyllide a; Divinylchlorophyll a; Zn-Bacteriochlorophyll a; L-Threonine O-3-phosphate; Fe2+; Fe3+; Heme A; Heme O; Cobalt-precorrin 5A; Cobalt-precorrin 5B; Cobalt-precorrin 7; 7(1)-Hydroxychlorophyllide a; Chlorophyllide b; Cobalt-factor III; Pheophorbide a; Red chlorophyll catabolite; Pyropheophorbide a; Primary fluorescent chlorophyll catabolite; 7(1)-Hydroxychlorophyll a; 3-Vinylbacteriochlorophyllide a; 3-Hydroxyethylbacteriochlorophyllide a; 3-Hydroxyethylchlorophyllide a; Bacteriochlorophyllide a; Bacteriochlorophyllide b; 8-Ethyl-12-methyl-3-vinylbacteriochlorophyllide d; Bacteriochlorophyllide d; Bacteriochlorophyllide c; Bacteriochlorophyll d; Bacteriochlorophyll c; Ferritin; 5-Oxo-delta-bilirubin; Geranylgeranyl bacteriochlorophyllide a; Fe-coproporphyrin III; 8,12-Diethyl-3-vinylbacteriochlorophyllide d; 12-Ethyl-8-propyl-3-vinylbacteriochlorophyllide d; 12-Ethyl-8-isobutyl-3-vinylbacteriochlorophyllide d; 8-Ethyl-12-methylbacteriochlorophyllide d; 8,12-Diethylbacteriochlorophyllide d; 12-Ethyl-8-propylbacteriochlorophyllide d; 12-Ethyl-8-isobutylbacteriochlorophyllide d; Geranylgeranyl bacteriochlorophyllide b; Nickel-sirohydrochlorin; Nickel-sirohydrochlorin a,c-diamide; 15,17(3)-Seco-F430-17(3)-acid; Bacteriochlorophyllide e; Biliverdin-IX-delta; Biliverdin-IX-beta; 5-Hydroxybenzimidazole; 12,18-Didecarboxysiroheme; Dihydro-heme d1; Heme d1; 5-Methoxybenzimidazole; 5-Methoxy-6-methylbenzimidazole

[Modules complete in this genome]
Siroheme biosynthesis, glutamyl-tRNA => siroheme (M00846)
Heme biosynthesis, bacteria, glutamyl-tRNA => coproporphyrin III => heme (M00926)

[Related pathways]
Purine metabolism; Alanine, aspartate and glutamate metabolism; Glycine, serine and threonine metabolism; Riboflavin metabolism
